Pathway: Citrate cycle (TCA cycle) - Haemophilus seminalis
KEGG pathway hsem00020
Organism: Haemophilus seminalis (Prokaryotes > Bacteria > other Gammaproteobacteria > Haemophilus)
Genes are placed on KEGG's reference pathway by orthology. The organism may not use every step.
Class: Metabolism > Carbohydrate metabolism

Citrate cycle, second carbon oxidation, 2-oxoglutarate => oxaloacetate (module M00011, complete in this genome)
1. 2-Oxoglutarate + Enzyme N6-(lipoyl)lysine => [Dihydrolipoyllysine-residue succinyltransferase] S-succinyldihydrolipoyllysine. 2-Oxoglutarate + Thiamin diphosphate <=> 3-Carboxy-1-hydroxypropyl-ThPP + CO2 (R00621, EC 1.2.4.2). Catalysed by 2-oxoglutarate dehydrogenase E1 component: sucA (L3077_07700). Then: 3-Carboxy-1-hydroxypropyl-ThPP + Enzyme N6-(lipoyl)lysine <=> [Dihydrolipoyllysine-residue succinyltransferase] S-succinyldihydrolipoyllysine + Thiamin diphosphate (R03316, EC 1.2.4.2). Catalysed by 2-oxoglutarate dehydrogenase E1 component: sucA. Alternatively: 2-Oxoglutarate + Enzyme N6-(lipoyl)lysine <=> [Dihydrolipoyllysine-residue succinyltransferase] S-succinyldihydrolipoyllysine + CO2 (R01700, EC 1.2.4.2). Catalysed by 2-oxoglutarate dehydrogenase E1 component: sucA.
2. [Dihydrolipoyllysine-residue succinyltransferase] S-succinyldihydrolipoyllysine <=> Succinyl-CoA + Enzyme N6-(dihydrolipoyl)lysine. Succinyl-CoA + Enzyme N6-(dihydrolipoyl)lysine <=> CoA + [Dihydrolipoyllysine-residue succinyltransferase] S-succinyldihydrolipoyllysine (R02570, EC 2.3.1.61). Catalysed by 2-oxoglutarate dehydrogenase E2 component (dihydrolipoamide succinyltransferase): odhB (L3077_07695).
3. Enzyme N6-(dihydrolipoyl)lysine <=> Enzyme N6-(lipoyl)lysine. Enzyme N6-(dihydrolipoyl)lysine + NAD+ <=> Enzyme N6-(lipoyl)lysine + NADH + H+ (R07618, EC 1.8.1.4). Catalysed by dihydrolipoyl dehydrogenase: lpdA (L3077_07855).
4. Succinyl-CoA <=> Succinate. ATP + Succinate + CoA <=> ADP + Orthophosphate + Succinyl-CoA (R00405, EC 6.2.1.5). Catalysed by succinyl-CoA synthetase alpha subunit: sucD (L3077_05120); succinyl-CoA synthetase beta subunit: sucC (L3077_05115).
5. Succinate <=> Fumarate. Quinone + Succinate <=> Hydroquinone + Fumarate (R02164, EC 1.3.5.1). Catalysed by succinate dehydrogenase flavoprotein subunit: frdA (L3077_04585); succinate dehydrogenase iron-sulfur subunit: L3077_04580; succinate dehydrogenase subunit C: frdC (L3077_04575); succinate dehydrogenase subunit D: frdD (L3077_04570).
6. Fumarate <=> (S)-Malate. (S)-Malate <=> Fumarate + H2O (R01082, EC 4.2.1.2). Catalysed by fumarate hydratase, class II: fumC (L3077_07025).
7. (S)-Malate <=> Oxaloacetate. (S)-Malate + NAD+ <=> Oxaloacetate + NADH + H+ (R00342, EC 1.1.1.37). Catalysed by malate dehydrogenase: mdh (L3077_08050).

Pyruvate oxidation, pyruvate => acetyl-CoA (module M00307, complete in this genome)
1. Pyruvate + Thiamin diphosphate => 2-(alpha-Hydroxyethyl)thiamine diphosphate. Pyruvate + Thiamin diphosphate <=> 2-(alpha-Hydroxyethyl)thiamine diphosphate + CO2 (R00014, EC 1.2.4.1). Catalysed by pyruvate dehydrogenase E1 component: aceE (L3077_07865).
2. 2-(alpha-Hydroxyethyl)thiamine diphosphate + Enzyme N6-(lipoyl)lysine <=> [Dihydrolipoyllysine-residue acetyltransferase] S-acetyldihydrolipoyllysine + Thiamin diphosphate (R03270, EC 1.2.4.1). Catalysed by pyruvate dehydrogenase E1 component: aceE.
3. [Dihydrolipoyllysine-residue acetyltransferase] S-acetyldihydrolipoyllysine <=> Acetyl-CoA + Enzyme N6-(dihydrolipoyl)lysine. Acetyl-CoA + Enzyme N6-(dihydrolipoyl)lysine <=> CoA + [Dihydrolipoyllysine-residue acetyltransferase] S-acetyldihydrolipoyllysine (R02569, EC 2.3.1.12). Catalysed by pyruvate dehydrogenase E2 component (dihydrolipoyllysine-residue acetyltransferase): aceF (L3077_07860).
Alternative to steps 1-3: Pyruvate => Acetyl-CoA. Pyruvate + CoA + NAD+ <=> Acetyl-CoA + CO2 + NADH + H+ (R00209, EC 1.2.1.104). Catalysed by pyruvate dehydrogenase E1 component: aceE; dihydrolipoyl dehydrogenase: lpdA; pyruvate dehydrogenase E2 component (dihydrolipoyllysine-residue acetyltransferase): aceF.
4. Enzyme N6-(dihydrolipoyl)lysine <=> Enzyme N6-(lipoyl)lysine. Reaction R07618 (lpdA), as in step 3 of module M00011.

Further reactions
Oxaloacetate => Phosphoenolpyruvate. ATP + Oxaloacetate <=> ADP + Phosphoenolpyruvate + CO2 (R00341, EC 4.1.1.49). Catalysed by phosphoenolpyruvate carboxykinase (ATP): pckA (L3077_03515).

Modules complete in this genome
Citrate cycle, second carbon oxidation, 2-oxoglutarate => oxaloacetate (M00011)
Gluconeogenesis, oxaloacetate => fructose-6P (M00003)
Pyruvate oxidation, pyruvate => acetyl-CoA (M00307)
